# Cytoskeleton organisation > microfilament network > actin polymerisation > SCAR/WAVE ARP2/3-activating complex > component NAP1

Organism: Avicennia marina
Source: MapMan bin assignment (PLAZA 5.0)

Genes assigned to this bin (1):
- MSTRG.16351

Identifier: 20.2.2.2.2
Parent bin: Cytoskeleton organisation > microfilament network > actin polymerisation > SCAR/WAVE ARP2/3-activating complex
